Organism: Segetibacter aerophilus. Proteins placed by automatic annotation (unreviewed entries).

Sub-pathway: 3-deoxy-D-manno-octulosonate from D-ribulose 5-phosphate
Step 2 of 3: 3-deoxy-8-phosphooctulonate synthase (EC 2.5.1.55). Genes: SAE01_14540 (A0A512BAI2)
  D-arabinose 5-phosphate + phosphoenolpyruvate + H2O = 3-deoxy-alpha-D-manno-2-octulosonate-8-phosphate + phosphate [RHEA:14053]

Pathway: 3-deoxy-D-manno-octulosonate biosynthesis (carbohydrate biosynthesis) in Segetibacter aerophilus.
